A KEGG organism pathway
Organism: Cucumis sativus (cucumber) (Eukaryotes > Plants > Eudicots > Cucumber family)
Genes are placed on KEGG's reference pathway by orthology. The organism may not use every step.

Genes:
101210745: aladin [K14320]
101205181: zinc finger CCCH domain-containing protein 16 [K14321]
101216938: protein GLE1 [K18723]
101219875: DEAD-box ATP-dependent RNA helicase 38 [K18655; EC 5.6.2.7]
101222195: DEAD-box ATP-dependent RNA helicase 38 [K18655; EC 5.6.2.7]
101203561: protein RAE1 [K14298]
101222187: nuclear pore complex protein NUP98A [K14297]
101222392: nuclear pore complex protein NUP96 [K14297]
101219502: nuclear pore complex protein NUP214 isoform X1 [K14317]
101216348: nuclear pore complex protein NUP88 [K14318]
101208192: RAN GTPase-activating protein 2 [K14319]
101217528: RAN GTPase-activating protein 1 isoform X2 [K14319]
101208997: SUMO-conjugating enzyme SCE1 [K10577]
101208548: nuclear pore complex protein NUP160 isoform X1 [K14303]
101217533: nuclear pore complex protein NUP85 [K14304]
101205997: protein transport protein SEC13 homolog B [K14004]
101212870: protein transport protein SEC13 homolog B [K14004]
101220930: protein transport protein SEC13 homolog B [K14004]
101207984: nuclear pore complex protein NUP107 [K14301]
101211181: nuclear pore complex protein NUP133 isoform X1 [K14300]
101204248: protein SEH1 [K14299]
101216087: nuclear pore complex protein NUP43 [K14305]
101215672: nuclear pore complex protein NUP62 [K14306]
101220360: nuclear pore complex protein NUP58 [K14307]
101211067: nuclear pore complex protein NUP54 [K14308]
101207579: nuclear pore complex protein NUP205 [K14310]
101204633: uncharacterized protein LOC101204633 [K14311]
101212476: nuclear pore complex protein NUP155 isoform X1 [K14312]
101205955: nuclear pore complex protein NUP93A [K14309]
101212387: nuclear pore complex protein NUP35 [K14313]
101219057: uncharacterized protein LOC101219057 [K14315]
101218689: nuclear pore complex protein GP210 [K14314]
101211899: uncharacterized protein LOC101211899 isoform X2 [K20724]
101216510: nuclear-pore anchor isoform X1 [K09291]
101205107: uncharacterized protein LOC101205107 [K14295]
101207753: importin subunit alpha-2 [K15042]
101209891: importin subunit alpha-1 [K15042]
101217433: importin subunit alpha-9 isoform X1 [K15042]
101222484: importin subunit alpha-4 [K15042]
101203580: importin subunit beta-1 [K14293]
101217759: importin subunit beta-1 [K14293]
101222100: transportin-1 [K18752]
101209706: transportin-3 isoform X1 [K15436]
101215103: transportin MOS14 [K15436]
101205689: importin-4 [K20221]
101218569: LOW QUALITY PROTEIN: importin-5 [K20222]
101221332: importin-5 [K20222]
101206810: importin beta-like SAD2 [K20223]
101216055: importin-9 isoform X1 [K20224]
101219422: importin-11 [K25201]
101214543: snurportin-1 [K13151]
101217101: protein EXPORTIN 1A [K14290]
101208601: exportin-2 [K18423]
101204710: exportin-T [K14288]
101215118: exportin-4 isoform X1 [K25203]
101217267: protein HASTY 1 [K14289]
101213454: exportin-7 isoform X1 [K18460]
101211465: GTP-binding nuclear protein Ran1B [K07936]
101219711: GTP-binding nuclear protein Ran1A [K07936]
105434419: GTP-binding nuclear protein Ran1B [K07936]
105434483: GTP-binding nuclear protein Ran1B [K07936]
101213221: elongation factor 1-alpha isoform X1 [K03231]
EF1 (101215193): elongation factor 1-alpha [K03231]
101220517: LOW QUALITY PROTEIN: uncharacterized protein LOC101220517 [K03231]
105434427: elongation factor 1-alpha [K03231]
101205280: uncharacterized protein LOC101205280 isoform X1 [K14291]
101216950: nuclear cap-binding protein subunit 1 [K12882]
101207473: nuclear cap-binding protein subunit 2 [K12883]
101217835: 60S ribosomal export protein NMD3 [K07562]
101216717: RNA-binding protein Y14 [K12876]
101218026: protein mago nashi homolog [K12877]
101222664: eukaryotic initiation factor 4A-3 [K13025; EC 5.6.2.7]
101213308: apoptotic chromatin condensation inducer in the nucleus [K12875]
116406242: uncharacterized protein LOC116406242 [K12875]
101207274: histone deacetylase complex subunit SAP18 [K14324]
101209745: histone deacetylase complex subunit SAP18 isoform X2 [K14324]
101216970: serine/arginine-rich splicing factor SR45 [K14325]
101216563: pinin [K13114]
101217986: THO complex subunit 4A [K12881]
101221953: THO complex subunit 4A isoform X1 [K12881]
101222898: THO complex subunit 4D [K12881]
101214107: regulator of nonsense transcripts 1 homolog isoform X1 [K14326; EC 5.6.2.5, 5.6.2.3]
101214324: regulator of nonsense transcripts UPF2 [K14327]
101208317: regulator of nonsense transcripts UPF3 isoform X2 [K14328]
101217346: DEAD-box ATP-dependent RNA helicase 56 [K12812; EC 5.6.2.7]
101207842: serine/arginine repetitive matrix protein 1 isoform X1 [K13171]
101204684: partner of Y14 and mago [K14294]
101219649: partner of Y14 and mago [K14294]
101216402: THO complex subunit 1 [K12878]
101221461: THO complex subunit 2 isoform X1 [K12879]
101203145: THO complex subunit 5B [K13174]
101203156: THO complex subunit 6 [K13175]
101218722: THO complex subunit 7A [K13176]
101219355: THO complex subunit 3 [K12880]

This pathway is Nucleocytoplasmic transport - Cucumis sativus (cucumber).
KEGG pathway csv03013
Class: Genetic Information Processing > Translation

The exchange of molecules between the nucleus and cytoplasm is mediated through nuclear pore complexes (NPCs) embedded in the nuclear envelope. The NPC is composed of highly conserved, distinct structural modules: the inner pore ring, the cytoplasmic and nuclear rings as well as the cytoplasmic filaments and the nuclear basket. Nuclear transport receptors (e.g. importins and exportins) mediate translocation of cargos through the NPC. Cargo proteins harbouring a nuclear export signal (NES) bind to exportins and Ran-GTP to form an export complex in the nucleoplasm. Nuclear export of bulk mRNA is provided by the non-karyopherin transport proteins TAP-p15 in a Ran-GTP-independent manner. Several EJC factors are known to function in mRNA export.
